Organism: Phyllostachys edulis
Source: MapMan bin assignment (PLAZA 5.0)

Genes assigned to this bin (4):
PH02Gene01969, PH02Gene20714, PH02Gene22399, PH02Gene24266

MapMan bin: Lipid metabolism > fatty acid biosynthesis > citrate shuttle > cytosolic NAD-dependent malate dehydrogenase
Identifier: 5.1.1.3
Parent bin: Lipid metabolism > fatty acid biosynthesis > citrate shuttle
